Organism: Selaginella moellendorffii
Source: MapMan bin assignment (PLAZA 5.0)

Acyl carrier protein (3):
SMO143G0179, SMO147G0413, SMO364G0012

Ketoacyl-ACP (ptKAS) activities (7):
SMO116G0291, SMO146G0232, SMO270G0022, SMO271G0162, SMO343G0087, SMO351G0052, SMO367G0392

Hydroxyacyl-ACP dehydratase (1):
SMO340G0249

Ketoacyl-ACP reductase (1):
SMO147G0307

Enoyl-ACP reductase (1):
SMO147G0279

Elongation of exogenous chains (1):
SMO364G0046

Termination of chains (2):
SMO340G0020, SMO364G0464

MapMan bin: Lipid metabolism > fatty acid biosynthesis > plastidial fatty acid synthase (ptFAS) system
Identifier: 5.1.4
Parent bin: Lipid metabolism > fatty acid biosynthesis
Child terms with annotated genes: Lipid metabolism > fatty acid biosynthesis > plastidial fatty acid synthase (ptFAS) system > acyl carrier protein (ptACP) (3); Lipid metabolism > fatty acid biosynthesis > plastidial fatty acid synthase (ptFAS) system > ketoacyl-ACP synthase (ptKAS) activities (7); Lipid metabolism > fatty acid biosynthesis > plastidial fatty acid synthase (ptFAS) system > hydroxyacyl-ACP dehydratase (ptHD) (1); Lipid metabolism > fatty acid biosynthesis > plastidial fatty acid synthase (ptFAS) system > ketoacyl-ACP reductase (KAR) (1); Lipid metabolism > fatty acid biosynthesis > plastidial fatty acid synthase (ptFAS) system > enoyl-ACP reductase (ER) (1); Lipid metabolism > fatty acid biosynthesis > plastidial fatty acid synthase (ptFAS) system > elongation of exogenous fatty acid chains (1); Lipid metabolism > fatty acid biosynthesis > plastidial fatty acid synthase (ptFAS) system > termination of fatty acid chains (2)
